Limonene and pinene degradation in unclassified Bacteroidales [Alistipes] sp. CAG:514 (metagenomic species pangenome msp_0304)
Subsystem of Gut microbiome atlas model msp_0304, a genome-scale metabolic model of unclassified Bacteroidales [Alistipes] sp. CAG:514 (metagenomic species pangenome msp_0304). It holds 3 reactions.
The model file names no subsystems; reactions are grouped by the subsystem or pathway that their identifiers have in BiGG, VMH, KEGG or MetaCyc, so a group may be only a fragment of its pathway.

1. Aldehyde:NAD+ oxidoreductase, EC 1.2.1.3
   H2O + NAD + Perillaldehyde => NADH + 2 H+ + Perillic acid  (cytosol)

2. cis-2-Methyl-5-isopropylhexa-2,5-dienoyl-CoA hydro-lyase, EC 4.2.1.17
   H2O + cis-2-Methyl-5-isopropylhexa-2,5-dienoyl-CoA <=> 3-Hydroxy-2,6-dimethyl-5-methylene-heptanoyl-CoA  (cytosol)

3. trans-2-Methyl-5-isopropylhexa-2,5-dienoyl-CoA hydro-lyase, EC 4.2.1.17
   H2O + trans-2-Methyl-5-isopropylhexa-2,5-dienoyl-CoA <=> 3-Hydroxy-2,6-dimethyl-5-methylene-heptanoyl-CoA  (cytosol)